Gut microbiome atlas model msp_0816c: Citrate cycle (TCA cycle)
Organism: unclassified Lachnospiraceae (metagenomic species pangenome msp_0816c)
9 reactions.
The model file names no subsystems; reactions are grouped by the subsystem or pathway that their identifiers have in BiGG, VMH, KEGG or MetaCyc, so a group may be only a fragment of its pathway.

- H+ + Oxalosuccinate => CO2 + 2-Oxoglutarate in the cytosol. Oxalosuccinate:NADP+ oxidoreductase (decarboxylating) (EC 1.1.1.42), no gene assigned.
- NAD + L-Malate <=> NADH + Oxaloacetate + H+ in the cytosol. (S)-malate:NAD+ oxidoreductase (EC 1.1.1.37), no gene assigned.
- ATP + Pyruvate + H2CO3 <=> ADP + Phosphate + Oxaloacetate + H+ in the cytosol. Pyruvate:carbon-dioxide ligase (ADP-forming) (EC 6.4.1.1), no gene assigned.
- H2O + Acetyl-CoA + Oxaloacetate => CoA + H+ + Citrate in the cytosol. Citrate oxaloacetate-lyase ((pro-3S)-CH2COO- -> acetyl-CoA) (EC 2.3.3.1, 2.3.3.3, 4.1.3.7), no gene assigned.
- Citrate <=> H2O + cis-Aconitate in the cytosol. citrate hydro-lyase (EC 4.2.1.3, 4.2.1.4), no gene assigned.
- Isocitrate <=> H2O + cis-Aconitate in the cytosol. isocitrate hydro-lyase (EC 4.2.1.3), no gene assigned.
- L-Malate <=> H2O + Fumarate in the cytosol. (S)-Malate hydro-lyase (EC 4.2.1.2), no gene assigned.
- Succinate + Q <=> Fumarate + QH2 in the cytosol. Succinate:ubiquinone oxidoreductase (EC 1.3.5.1), no gene assigned.
- NADPH + H+ + Oxalosuccinate => NADP + Isocitrate in the cytosol. Isocitrate:NADP+ oxidoreductase (decarboxylating) (EC 1.1.1.42), no gene assigned.